Pyruvate metabolism - Planktomarina temperata
KEGG pathway ptp00620
Organism: Planktomarina temperata (Prokaryotes > Bacteria > Alphaproteobacteria > Planktomarina)
The steps and any description are KEGG's general ones. This genome's genes are matched to them by orthology.
Class: Metabolism > Carbohydrate metabolism

Pyruvate oxidation, pyruvate => acetyl-CoA (module M00307, complete in this genome):
(1) Pyruvate + Thiamin diphosphate => 2-(alpha-Hydroxyethyl)thiamine diphosphate. Pyruvate + Thiamin diphosphate <=> 2-(alpha-Hydroxyethyl)thiamine diphosphate + CO2 (R00014, EC 1.2.4.1). Catalysed by pyruvate dehydrogenase E1 component subunit alpha: pdhA (RCA23_c17990); pyruvate dehydrogenase E1 component subunit beta: pdhB (RCA23_c18000).
(2) 2-(alpha-Hydroxyethyl)thiamine diphosphate + Enzyme N6-(lipoyl)lysine <=> [Dihydrolipoyllysine-residue acetyltransferase] S-acetyldihydrolipoyllysine + Thiamin diphosphate (R03270, EC 1.2.4.1). Catalysed by pyruvate dehydrogenase E1 component subunit alpha: pdhA; pyruvate dehydrogenase E1 component subunit beta: pdhB.
(3) [Dihydrolipoyllysine-residue acetyltransferase] S-acetyldihydrolipoyllysine <=> Acetyl-CoA + Enzyme N6-(dihydrolipoyl)lysine. Acetyl-CoA + Enzyme N6-(dihydrolipoyl)lysine <=> CoA + [Dihydrolipoyllysine-residue acetyltransferase] S-acetyldihydrolipoyllysine (R02569, EC 2.3.1.12). Catalysed by pyruvate dehydrogenase E2 component (dihydrolipoyllysine-residue acetyltransferase): pdhC (RCA23_c18010).
- Alternative to steps 1-3: Pyruvate => Acetyl-CoA. Pyruvate + CoA + NAD+ <=> Acetyl-CoA + CO2 + NADH + H+ (R00209, EC 1.2.1.104). Catalysed by pyruvate dehydrogenase E1 component subunit alpha: pdhA; pyruvate dehydrogenase E1 component subunit beta: pdhB; dihydrolipoyl dehydrogenase: lpd1 (RCA23_c14290), lpd2 (RCA23_c14600); pyruvate dehydrogenase E2 component (dihydrolipoyllysine-residue acetyltransferase): pdhC.
(4) Enzyme N6-(dihydrolipoyl)lysine <=> Enzyme N6-(lipoyl)lysine. Enzyme N6-(dihydrolipoyl)lysine + NAD+ <=> Enzyme N6-(lipoyl)lysine + NADH + H+ (R07618, EC 1.8.1.4). Catalysed by dihydrolipoyl dehydrogenase: lpd1, lpd2.

CAM (Crassulacean acid metabolism), light (module M00169, complete in this genome):
(1) (S)-Malate <=> Pyruvate + CO2. (S)-Malate + NADP+ <=> Pyruvate + CO2 + NADPH + H+ (R00216, EC 1.1.1.40). Catalysed by malate dehydrogenase (oxaloacetate-decarboxylating)(NADP+): maeB (RCA23_c30600).
(2) Pyruvate <=> Phosphoenolpyruvate. ATP + Pyruvate + Orthophosphate <=> AMP + Phosphoenolpyruvate + Diphosphate (R00206, EC 2.7.9.1). Catalysed by pyruvate, orthophosphate dikinase: ppdK (RCA23_c02380).

Further reactions:
- Acetyl-CoA <=> Acetyl phosphate. Acetyl-CoA + Orthophosphate <=> CoA + Acetyl phosphate (R00230, EC 2.3.1.8). Catalysed by phosphate acetyltransferase: pta (RCA23_c01630).
- Oxaloacetate <=> (S)-Malate. (S)-Malate + NAD+ <=> Oxaloacetate + NADH + H+ (R00342, EC 1.1.1.37). Catalysed by malate dehydrogenase: mdh (RCA23_c14010).
- Phosphoenolpyruvate => Pyruvate. ATP + Pyruvate <=> ADP + Phosphoenolpyruvate (R00200, EC 2.7.1.40). Catalysed by pyruvate kinase: pykF (RCA23_c06060).
- Acetate <=> Acetyl adenylate. ATP + Acetate <=> Diphosphate + Acetyl adenylate (R00316, EC 6.2.1.1). Catalysed by acetyl-CoA synthetase: acsA1 (RCA23_c03900), acsA2 (RCA23_c10730).
- Acetyl adenylate <=> Acetyl-CoA. Acetyl adenylate + CoA <=> AMP + Acetyl-CoA (R00236, EC 6.2.1.1). Catalysed by acetyl-CoA synthetase: acsA1, acsA2.
- Acetyl-CoA => Acetoacetyl-CoA. 2 Acetyl-CoA <=> CoA + Acetoacetyl-CoA (R00238, EC 2.3.1.9). Catalysed by acetyl-CoA C-acetyltransferase: phaA1 (RCA23_c00230), thlA (RCA23_c00610), RCA23_c02220, phaA2 (RCA23_c05860).
- Acetyl-CoA => (S)-Malate. (S)-Malate + CoA <=> Acetyl-CoA + H2O + Glyoxylate (R00472, EC 2.3.3.9). Catalysed by malate synthase: glcB (RCA23_c10630).
- Pyruvate => Oxaloacetate. ATP + Pyruvate + HCO3- <=> ADP + Orthophosphate + Oxaloacetate (R00344, EC 6.4.1.1). Catalysed by pyruvate carboxylase: pyc (RCA23_c10220).
- Acetyl-CoA => Malonyl-CoA. ATP + Acetyl-CoA + HCO3- <=> ADP + Orthophosphate + Malonyl-CoA (R00742, EC 6.4.1.2). Catalysed by acetyl-CoA carboxylase, biotin carboxylase subunit: accC1 (RCA23_c03890); acetyl-CoA carboxylase carboxyl transferase subunit alpha: accA (RCA23_c05970); acetyl-CoA carboxylase carboxyl transferase subunit beta: accD (RCA23_c03290).
- Acetyl-CoA => alpha-Isopropylmalate. alpha-Isopropylmalate + CoA <=> Acetyl-CoA + 3-Methyl-2-oxobutanoic acid + H2O (R01213, EC 2.3.3.13). Catalysed by 2-isopropylmalate synthase: RCA23_c09520, leuA (RCA23_c25140).
- Oxaloacetate <=> Phosphoenolpyruvate. ATP + Oxaloacetate <=> ADP + Phosphoenolpyruvate + CO2 (R00341, EC 4.1.1.49). Catalysed by phosphoenolpyruvate carboxykinase (ATP): pckA (RCA23_c05230).
- Phosphoenolpyruvate => Pyruvate. Nucleoside triphosphate + Pyruvate <=> NDP + Phosphoenolpyruvate (R02320, EC 2.7.1.40). Catalysed by pyruvate kinase: pykF.
- (S)-Malate <=> Fumarate. (S)-Malate <=> Fumarate + H2O (R01082, EC 4.2.1.2). Catalysed by fumarate hydratase, class II: fumC (RCA23_c10760).
- (S)-Lactate => Pyruvate. (S)-Lactate + 2 Ferricytochrome c <=> Pyruvate + 2 Ferrocytochrome c + 2 H+ (R00196, EC 1.1.2.3). Catalysed by L-lactate dehydrogenase (cytochrome): lldD2 (RCA23_c19880).
- Acetaldehyde <=> Acetate. Acetaldehyde + NAD+ + H2O <=> Acetate + NADH + H+ (R00710, EC 1.2.1.3). Catalysed by aldehyde dehydrogenase (NAD+): RCA23_c01310, aldA (RCA23_c07410), RCA23_c25300, RCA23_c28920.
- Ethanol <=> Acetaldehyde. Ethanol + NAD+ <=> Acetaldehyde + NADH + H+ (R00754, EC 1.1.1.1). Catalysed by S-(hydroxymethyl)glutathione dehydrogenase / alcohol dehydrogenase: adhI (RCA23_c04970).
- (R)-S-Lactoylglutathione => (R)-Lactate. (R)-S-Lactoylglutathione + H2O <=> Glutathione + (R)-Lactate (R01736, EC 3.1.2.6). Catalysed by hydroxyacylglutathione hydrolase: gloB (RCA23_c20970).
- (R)-Lactaldehyde <=> Methylglyoxal. (R)-Lactaldehyde + NAD+ <=> Methylglyoxal + NADH + H+ (R02527, EC 1.1.1.79). Catalysed by glyoxylate/hydroxypyruvate reductase: ghrA (RCA23_c25200).
- (R)-S-Lactoylglutathione <=> Methylglyoxal. (R)-S-Lactoylglutathione <=> Glutathione + Methylglyoxal (R02530, EC 4.4.1.5). Catalysed by lactoylglutathione lyase: RCA23_c27970.

Modules complete in this genome:
- Pyruvate oxidation, pyruvate => acetyl-CoA (M00307)
- CAM (Crassulacean acid metabolism), light (M00169)
